Organism: Rattus norvegicus (translated from human by orthology)

Regulation collected from pathway and interaction resources:
1. Ilk activates [this gene product] [IntAct, SIGNOR; PMID 21643011]
2. A0A0G2JSI8 regulates transcription of [this gene product] [HTRIdb; PMID 20610535]
3. Binding partners, no direction known: Ywhag [SPIKE; PMID 20936779]; Ywhaz [SPIKE; PMID 20936779]

Target: Synpo2
Identifier: D4A702
Protein name: Synaptopodin-2